# Multi-process regulation > Programmed Cell Death (PCD) system > vacuole-mediated cell death > metacaspase-like regulator (MCP1)

Organism: Cucumis sativus
Source: MapMan bin assignment (MapMan store resource 536)

Genes assigned to this bin (4):
- csav3_3g010530
- csav3_3g010540
- csav3_4g004430
- csav3_7g006570

Identifier: 27.2.11.2
Parent bin: Multi-process regulation > Programmed Cell Death (PCD) system > vacuole-mediated cell death
